Polypeptide chain elongation in Hydrocarboniphaga effusa AP103

Class: Protein biosynthesis. Proteins placed by automatic annotation (unreviewed entries).

Other members. Genes: efp (WQQ_32190, I7ZD83)
